Terpenoid backbone biosynthesis - Desulfocurvibacter africanus subsp. africanus
KEGG pathway daf00900
Organism: Desulfocurvibacter africanus subsp. africanus (Prokaryotes > Bacteria > Thermodesulfobacteriota > Desulfocurvibacter)
Derived from the reference map by orthology, which does not show that the pathway is active here.
Class: Metabolism > Metabolism of terpenoids and polyketides

Terpenoids, also known as isoprenoids, are a large class of natural products consisting of isoprene (C5) units. There are two biosynthetic pathways, the mevalonate pathway and the non-mevalonate pathway or the MEP/DOXP pathway, for the terpenoid building blocks: isopentenyl diphosphate (IPP) and dimethylallyl diphosphate (DMAPP). The action of prenyltransferases then generates higher-order building blocks: geranyl diphosphate (GPP), farsenyl diphosphate (FPP), and geranylgeranyl diphosphate (GGPP), which are the precursors of monoterpenoids (C10), sesquiterpenoids (C15), and diterpenoids (C20), respectively. Condensation of these building blocks gives rise to the precursors of sterols (C30) and carotenoids (C40). The MEP/DOXP pathway is absent in higher animals and fungi, but in green plants the MEP/DOXP and mevalonate pathways co-exist in separate cellular compartments. The MEP/DOXP pathway, operating in the plastids, is responsible for the formation of essential oil monoterpenes and linalyl acetate, some sesquiterpenes, diterpenes, and carotenoids and phytol. The mevalonate pathway, operating in the cytosol, gives rise to triterpenes, sterols, and most sesquiterpenes.

## C10-C20 isoprenoid biosynthesis, bacteria (module M00364, complete in this genome)
1) Dimethylallyl diphosphate + Isopentenyl diphosphate => Geranyl diphosphate. Dimethylallyl diphosphate + Isopentenyl diphosphate <=> Diphosphate + Geranyl diphosphate (R01658, EC 2.5.1.1). Catalysed by geranylgeranyl diphosphate synthase, type II: Desaf_2969.
2) Geranyl diphosphate + Isopentenyl diphosphate => trans,trans-Farnesyl diphosphate. Geranyl diphosphate + Isopentenyl diphosphate <=> Diphosphate + trans,trans-Farnesyl diphosphate (R02003, EC 2.5.1.10). Catalysed by geranylgeranyl diphosphate synthase, type II: Desaf_2969.
3) trans,trans-Farnesyl diphosphate + Isopentenyl diphosphate => Geranylgeranyl diphosphate. trans,trans-Farnesyl diphosphate + Isopentenyl diphosphate <=> Diphosphate + Geranylgeranyl diphosphate (R02061, EC 2.5.1.29). Catalysed by geranylgeranyl diphosphate synthase, type II: Desaf_2969.

## C5 isoprenoid biosynthesis, non-mevalonate pathway (module M00096, partly present)
1) D-Glyceraldehyde 3-phosphate + Pyruvate <=> 1-Deoxy-D-xylulose 5-phosphate. Pyruvate + D-Glyceraldehyde 3-phosphate <=> 1-Deoxy-D-xylulose 5-phosphate + CO2 (R05636, EC 2.2.1.7). Catalysed by 1-deoxy-D-xylulose-5-phosphate synthase: Desaf_2970.
2) 1-Deoxy-D-xylulose 5-phosphate => 2-C-Methyl-D-erythritol 4-phosphate. 2-C-Methyl-D-erythritol 4-phosphate + NADP+ <=> 1-Deoxy-D-xylulose 5-phosphate + NADPH + H+ (R05688, EC 1.1.1.267). Catalysed by 1-deoxy-D-xylulose-5-phosphate reductoisomerase: Desaf_2658.
3) 2-C-Methyl-D-erythritol 4-phosphate => 4-(Cytidine 5'-diphospho)-2-C-methyl-D-erythritol. 2-C-Methyl-D-erythritol 4-phosphate + CTP <=> 4-(Cytidine 5'-diphospho)-2-C-methyl-D-erythritol + Diphosphate (R05633, EC 2.7.7.60). Catalysed by 2-C-methyl-D-erythritol 4-phosphate cytidylyltransferase / 2-C-methyl-D-erythritol 2,4-cyclodiphosphate synthase: Desaf_2485.
4) 4-(Cytidine 5'-diphospho)-2-C-methyl-D-erythritol => 2-Phospho-4-(cytidine 5'-diphospho)-2-C-methyl-D-erythritol. Reaction R05634. No gene is listed for this step.
5) 2-Phospho-4-(cytidine 5'-diphospho)-2-C-methyl-D-erythritol => 2-C-Methyl-D-erythritol 2,4-cyclodiphosphate. 2-Phospho-4-(cytidine 5'-diphospho)-2-C-methyl-D-erythritol <=> 2-C-Methyl-D-erythritol 2,4-cyclodiphosphate + CMP (R05637, EC 4.6.1.12). Catalysed by 2-C-methyl-D-erythritol 4-phosphate cytidylyltransferase / 2-C-methyl-D-erythritol 2,4-cyclodiphosphate synthase: Desaf_2485.
6) 2-C-Methyl-D-erythritol 2,4-cyclodiphosphate => 1-Hydroxy-2-methyl-2-butenyl 4-diphosphate. 2-C-Methyl-D-erythritol 2,4-cyclodiphosphate + 2 Reduced ferredoxin <=> 1-Hydroxy-2-methyl-2-butenyl 4-diphosphate + H2O + 2 Oxidized ferredoxin (R08689, EC 1.17.7.1). Catalysed by (E)-4-hydroxy-3-methylbut-2-enyl-diphosphate synthase: Desaf_2964. Alternatively: 1-Hydroxy-2-methyl-2-butenyl 4-diphosphate + H2O + Oxidized flavodoxin <=> 2-C-Methyl-D-erythritol 2,4-cyclodiphosphate + Reduced flavodoxin (R10859, EC 1.17.7.3). Catalysed by (E)-4-hydroxy-3-methylbut-2-enyl-diphosphate synthase: Desaf_2964.
7) 1-Hydroxy-2-methyl-2-butenyl 4-diphosphate => Isopentenyl diphosphate. 1-Hydroxy-2-methyl-2-butenyl 4-diphosphate + 2 Reduced ferredoxin + 2 H+ <=> Isopentenyl diphosphate + 2 Oxidized ferredoxin + H2O (R05884, EC 1.17.7.4). Catalysed by 4-hydroxy-3-methylbut-2-en-1-yl diphosphate reductase: Desaf_0184.
8) Isopentenyl diphosphate <=> Dimethylallyl diphosphate (R01123, EC 5.3.3.2). Catalysed by isopentenyl-diphosphate Delta-isomerase: Desaf_3087.

## Further reactions
* trans-Anhydromevalonate 5-phosphate => Isopentenyl phosphate. trans-Anhydromevalonate 5-phosphate <=> Isopentenyl phosphate + CO2 (R12895, EC 4.1.1.126). Catalysed by flavin prenyltransferase: Desaf_3028.
* 1-Hydroxy-2-methyl-2-butenyl 4-diphosphate => Dimethylallyl diphosphate. Dimethylallyl diphosphate + 2 Oxidized ferredoxin + H2O <=> 1-Hydroxy-2-methyl-2-butenyl 4-diphosphate + 2 Reduced ferredoxin + 2 H+ (R08210, EC 1.17.7.4). Catalysed by 4-hydroxy-3-methylbut-2-en-1-yl diphosphate reductase: Desaf_0184.
* trans,trans-Farnesyl diphosphate => di-trans,poly-cis-Undecaprenyl diphosphate. trans,trans-Farnesyl diphosphate + 8 Isopentenyl diphosphate <=> di-trans,poly-cis-Undecaprenyl diphosphate + 8 Diphosphate (R06447, EC 2.5.1.31). Catalysed by undecaprenyl diphosphate synthase: Desaf_0176.
* trans,trans-Farnesyl diphosphate => all-trans-Octaprenyl diphosphate. trans,trans-Farnesyl diphosphate + 5 Isopentenyl diphosphate <=> all-trans-Octaprenyl diphosphate + 5 Diphosphate (R09248, EC 2.5.1.90). Catalysed by octaprenyl-diphosphate synthase: Desaf_1764.
* S-Farnesyl protein => Protein C-terminal S-farnesyl-L-cysteine. S-Farnesyl protein + H2O <=> Protein C-terminal S-farnesyl-L-cysteine + Peptide (R09845, EC 3.4.24.84). Catalysed by STE24 endopeptidase: Desaf_1096.

## Compounds on the reference map, across all species
Pyruvate; Acetyl-CoA; D-Glyceraldehyde 3-phosphate; Isopentenyl diphosphate; Dimethylallyl diphosphate; Acetoacetyl-CoA; Geranyl diphosphate; Geranylgeranyl diphosphate; (S)-3-Hydroxy-3-methylglutaryl-CoA; (R)-Mevalonate; trans,trans-Farnesyl diphosphate; (R)-5-Phosphomevalonate; (2E,6E)-Farnesol; (R)-5-Diphosphomevalonate; all-trans-Hexaprenyl diphosphate; cis-1,4-Polyisoprene; 2-trans,6-trans-Farnesal; all-trans-Nonaprenyl diphosphate; all-trans-Octaprenyl diphosphate; all-trans-Heptaprenyl diphosphate; Protein C-terminal S-farnesyl-L-cysteine; di-trans,poly-cis-Undecaprenyl diphosphate; Protein C-terminal S-farnesyl-L-cysteine methyl ester; Phytyl diphosphate; ditrans,polycis-Polyprenyl diphosphate; Polyprenol; 2-C-Methyl-D-erythritol 4-phosphate; 4-(Cytidine 5'-diphospho)-2-C-methyl-D-erythritol; 2-Phospho-4-(cytidine 5'-diphospho)-2-C-methyl-D-erythritol; 1-Deoxy-D-xylulose 5-phosphate; 2-C-Methyl-D-erythritol 2,4-cyclodiphosphate; 1-Hydroxy-2-methyl-2-butenyl 4-diphosphate; Isoprene; 2-cis,6-trans-Farnesyl diphosphate; all-trans-Decaprenyl diphosphate; trans,octacis-Decaprenyl diphosphate; Farnesylcysteine; 2-cis,6-cis-Farnesyl diphosphate; tritrans,heptacis-Undecaprenyl diphosphate; trans,polycis-Polyprenyl diphosphate; S-Farnesyl protein; trans,trans-Farnesyl phosphate; Isopentenyl phosphate; (R)-Mevalonate 3-phosphate; (R)-Mevalonate 3,5-bisphosphate; trans-Anhydromevalonate 5-phosphate

## Modules complete in this genome
* C10-C20 isoprenoid biosynthesis, bacteria (M00364)

## Related pathways
* Glycolysis / Gluconeogenesis; Ubiquinone and other terpenoid-quinone biosynthesis; Cysteine and methionine metabolism; Sesquiterpenoid and triterpenoid biosynthesis
